Organism: Zea mays
Source: MapMan bin assignment (PLAZA 5.0)

Genes assigned to this bin (1):
- LOC124310635 (deoxyuridine 5'-triphosphate nucleotidohydrolase)

MapMan bin: Nucleotide metabolism > deoxynucleotides > catabolism > deoxyuridine triphosphatase (DUT)
Identifier: 6.3.3.2
Parent bin: Nucleotide metabolism > deoxynucleotides > catabolism
